Transport in Psychroflexus torquis ATCC 700755
Subsystem of EMBL GEMs Psychroflexus torquis ATCC 700755, a genome-scale metabolic model of Psychroflexus torquis ATCC 700755. It holds 42 reactions and 24 genes.
The model file names no subsystems; reactions are grouped by the subsystem or pathway that their identifiers have in BiGG, VMH, KEGG or MetaCyc, so a group may be only a fragment of its pathway.

1. 2 Phosphoglycolate transport inout via proton symport
   H+ [extracellular space] + 2-Phosphoglycolate [extracellular space] ⇌ 2-Phosphoglycolate [cytosol] + H+ [cytosol]

2. 5 Methylthio D ribose transport inout via proton symport
   5-Methylthio-D-ribose [extracellular space] + H+ [extracellular space] ⇌ 5-Methylthio-D-ribose [cytosol] + H+ [cytosol]

3. L arabinitol transport via passive diffusion
   L Arabinitol [extracellular space] ⇌ L Arabinitol [cytosol]

4. 4 aminobenzoate extracellular to cytosol
   4-Aminobenzoate [extracellular space] ⇌ 4-Aminobenzoate [cytosol]

5. L aspartate reversible transport via proton symport
   L-Aspartate [extracellular space] + H+ [extracellular space] ⇌ L-Aspartate [cytosol] + H+ [cytosol]
   Genes: WP_015025796.1

6. Butanesulfonate transport via ABC system
   ATP [cytosol] + H2O [cytosol] + Butanesulfonate [extracellular space] → ADP [cytosol] + H+ [cytosol] + Phosphate [cytosol] + Butanesulfonate [cytosol]
   Genes: WP_015024496.1 and WP_015024499.1 and WP_051007956.1

7. Cadminum transport out via antiport
   Cadmium [cytosol] + H+ [extracellular space] + Potassium [extracellular space] → H+ [cytosol] + Potassium [cytosol] + Cadmium [extracellular space]
   Genes: WP_015024299.1

8. Citrate transport in via Ni complex
   Citrate [extracellular space] + H+ [extracellular space] + Nickel [extracellular space] → Citrate [cytosol] + H+ [cytosol] + Nickel [cytosol]

9. Cobalt (Co+2) transport via diffusion (extracellular to cytoplasm)
   Co2+ [cytosol] ⇌ Co2+ [extracellular space]
   Genes: WP_041758508.1

10. Copper export via ATPase, EC 3.6.3.4
   ATP [cytosol] + Cu2+ [cytosol] + H2O [cytosol] → ADP [cytosol] + H+ [cytosol] + Phosphate [cytosol] + Cu2+ [extracellular space]
   Genes: WP_015024634.1

11. Dextrin transport in via proton symport
   H+ [extracellular space] + Dextrin [extracellular space] → H+ [cytosol] + Dextrin [cytosol]

12. Iron (II) transport via ABC system
   ATP [cytosol] + H2O [cytosol] + Fe2+ [extracellular space] → ADP [cytosol] + Fe2+ [cytosol] + H+ [cytosol] + Phosphate [cytosol]
   Genes: WP_015022997.1 or WP_015024797.1

13. Iron  III  dicitrate transport via ABC system
   ATP [cytosol] + H2O [cytosol] + 2 Citrate [extracellular space] + Fe3+ [extracellular space] → ADP [cytosol] + 2 Citrate [cytosol] + Fe3+ [cytosol] + H+ [cytosol] + Phosphate [cytosol]
   Genes: WP_015025993.1

14. Galactitol transport via PEP:Pyr PTS
   Phosphoenolpyruvate [cytosol] + Galactitol [extracellular space] → Galactitol 1-phosphate [cytosol] + Pyruvate [cytosol]

15. Glucan transport via ATP transporter
   ATP [cytosol] + H2O [cytosol] + Beta-1,3/1,4-glucan (Barley, n=6, Glc beta1->3,4 Glc) [extracellular space] → ADP [cytosol] + H+ [cytosol] + Phosphate [cytosol] + Beta-1,3/1,4-glucan (Barley, n=6, Glc beta1->3,4 Glc) [cytosol]

16. Glucan transport via ATP transporter
   ATP [cytosol] + H2O [cytosol] + Beta-1,3/1,4-glucan (Barley, n=4, Glc beta1->3,4 Glc) [extracellular space] → ADP [cytosol] + H+ [cytosol] + Phosphate [cytosol] + Beta-1,3/1,4-glucan (Barley, n=4, Glc beta1->3,4 Glc) [cytosol]

17. L glutamate transport via proton symport  reversible
   L-Glutamate [extracellular space] + H+ [extracellular space] ⇌ L-Glutamate [cytosol] + H+ [cytosol]
   Genes: WP_015025796.1

18. Na+/glutamate symport
   L-Glutamate [extracellular space] + Sodium [extracellular space] → L-Glutamate [cytosol] + Sodium [cytosol]
   Genes: WP_015025796.1

19. Glycine betaine transport via proton symport, reversible
   Glycine betaine [extracellular space] + H+ [extracellular space] ⇌ Glycine betaine [cytosol] + H+ [cytosol]
   Genes: WP_015025571.1

20. Glycerol transport via uniport (facilitated diffusion)
   Glycerol [extracellular space] → Glycerol [cytosol]
   Genes: WP_015024249.1

21. Hexadecanoate transport via proton symport
   H+ [periplasm] + Hexadecanoate (n-C16:0) [periplasm] → H+ [cytosol] + Hexadecanoate (n-C16:0) [cytosol]
   Genes: WP_015023218.1

22. Hexanesulfonate transport via ABC system
   ATP [cytosol] + H2O [cytosol] + Hexanesulfonate [extracellular space] → ADP [cytosol] + H+ [cytosol] + Phosphate [cytosol] + Hexanesulfonate [cytosol]
   Genes: WP_015024496.1 and WP_015024499.1 and WP_051007956.1

23. Ydroxyphenylacetate transport in via proton symporter
   H+ [extracellular space] + 4-Hydroxyphenylacetate [extracellular space] ⇌ H+ [cytosol] + 4-Hydroxyphenylacetate [cytosol]

24. Inositol transport in via proton symport
   H+ [extracellular space] + Myo-Inositol [extracellular space] ⇌ H+ [cytosol] + Myo-Inositol [cytosol]

25. Potassium transport via uniport (facilitated diffusion)
   Potassium [extracellular space] → Potassium [cytosol]
   Genes: WP_015023192.1

26. L lysine transport out via proton antiport reversible
   L-Lysine [cytosol] + H+ [extracellular space] → H+ [cytosol] + L-Lysine [extracellular space]
   Genes: WP_015025339.1

27. Malate HNa lactate antiporter
   L-Lactate [cytosol] + Sodium [cytosol] + 2 H+ [extracellular space] + L-Malate [extracellular space] → 2 H+ [cytosol] + L-Malate [cytosol] + L-Lactate [extracellular space] + Sodium [extracellular space]
   Genes: WP_015025541.1

28. MALTHPabc
   ATP [cytosol] + H2O [cytosol] + Maltoheptaose [extracellular space] → ADP [cytosol] + H+ [cytosol] + Maltoheptaose [cytosol] + Phosphate [cytosol]

29. Maltohexaose transport via ABC system
   ATP [cytosol] + H2O [cytosol] + Maltohexaose [extracellular space] → ADP [cytosol] + H+ [cytosol] + Maltohexaose [cytosol] + Phosphate [cytosol]

30. Magnesium transport in/out via permease (no H+)
   Magnesium [extracellular space] → Magnesium [cytosol]
   Genes: WP_015023644.1 or WP_041758508.1

31. Manganese transport in via proton symport
   H+ [extracellular space] + Mn2+ [extracellular space] → H+ [cytosol] + Mn2+ [cytosol]
   Genes: WP_015022912.1 or WP_015023010.1

32. Methanesulfonate transport via ABC system
   ATP [cytosol] + H2O [cytosol] + Methanesulfonate [extracellular space] → ADP [cytosol] + H+ [cytosol] + Methanesulfonate [cytosol] + Phosphate [cytosol]
   Genes: WP_015024496.1 and WP_015024499.1 and WP_051007956.1

33. Ammonia ireversible transport (periplasm)
   H+ [periplasm] + Ammonium [periplasm] → H+ [cytosol] + Ammonium [cytosol]
   Genes: WP_015025799.1

34. O-antigen unit (O5) translocase
   H+ [periplasm] + Undecaprenyl diphosphate galactose-rhamnose-mannose-abequose-acetyl [cytosol] → H+ [cytosol] + Undecaprenyl diphosphate galactose-rhamnose-mannose-abequose-acetyl [periplasm]

35. O-antigen unit (O5) translocase
   Undecaprenyl diphosphate galactose-rhamnose-mannose-abequose-acetyl [periplasm] → Undecaprenyl diphosphate galactose-rhamnose-mannose-abequose-acetyl [extracellular space]

36. PACt2r
   H+ [extracellular space] + Phenylacetic acid [extracellular space] ⇌ H+ [cytosol] + Phenylacetic acid [cytosol]

37. Sulfate transport in via proton symport
   H+ [extracellular space] + Sulfate [extracellular space] → H+ [cytosol] + Sulfate [cytosol]
   Genes: WP_015023055.1 or WP_015025305.1

38. Sulfur diffusion
   Sulfur [extracellular space] ⇌ Sulfur [cytosol]
   Genes: none (spontaneous)

39. Succinate efflux via proton symport
   H+ [cytosol] + Succinate [cytosol] → H+ [extracellular space] + Succinate [extracellular space]
   Genes: WP_015025017.1

40. Taurine transport via ABC system, EC 3.6.3.36
   ATP [cytosol] + H2O [cytosol] + Taurine [extracellular space] → ADP [cytosol] + H+ [cytosol] + Phosphate [cytosol] + Taurine [cytosol]
   Genes: WP_015024496.1 and WP_015024499.1 and WP_051007956.1

41. D-xylose transport in via proton symport
   H+ [extracellular space] + D-Xylose [extracellular space] → H+ [cytosol] + D-Xylose [cytosol]
   Genes: WP_015024046.1

42. Zinc transport out via antiport
   Zinc [cytosol] + H+ [extracellular space] + Potassium [extracellular space] → H+ [cytosol] + Potassium [cytosol] + Zinc [extracellular space]
   Genes: WP_015024299.1